Organism: Ectothiorhodosinus mongolicus. Proteins placed by automatic annotation (unreviewed entries).

Member: cytochrome-c oxidase (EC 7.1.1.9). Genes: SAMN05216526_0908 (A0A1R3VUR7)
  4 Fe(II)-[cytochrome c] + O2 + 8 H(+)(in) = 4 Fe(III)-[cytochrome c] + 2 H2O + 4 H(+)(out) [RHEA:11436]
Other members. Genes: SAMN05216526_0905 (A0A1R3VW87)

Pathway: oxidative phosphorylation (energy metabolism) in Ectothiorhodosinus mongolicus.
